# Amino acid metabolism > glutamate group amino acid biosynthesis > histidine > bifunctional phosphoribosyl-ATP diphosphatase and phosphoribosyl-AMP cyclohydrolase

Organism: Glycine max
Source: MapMan bin assignment (MapMan store resource 533)

Genes assigned to this bin (2):
- glyma.11g241900
- LOC100807276 (histidine biosynthesis bifunctional protein hisIE, chloroplastic-like)

Identifier: 4.1.2.3
Parent bin: Amino acid metabolism > glutamate group amino acid biosynthesis > histidine
